Organism: Amborella trichopoda
Source: MapMan bin assignment (PLAZA 5.0)

Genes assigned to this bin (2):
- ATR0665G544
- ATR0684G019

MapMan bin: RNA processing > RNA 3'-end processing > mRNA polyadenylation > poly(A) RNA polymerase activity > poly(A) RNA polymerase regulatory protein
Identifier: 16.3.1.1.2
Parent bin: RNA processing > RNA 3'-end processing > mRNA polyadenylation > poly(A) RNA polymerase activity
